Caprolactam degradation - Streptomyces galilaeus
KEGG pathway sgal00930
Organism: Streptomyces galilaeus (Prokaryotes > Bacteria > Actinomycetota > Streptomyces)
Projected from a reference pathway through KEGG orthologs, so not all of it need apply to this organism.
Class: Metabolism > Xenobiotics biodegradation and metabolism

Reactions
  Adipate semialdehyde => Adipate. Adipate semialdehyde + NADP+ + H2O <=> Adipate + NADPH + H+ (R05099, EC 1.2.1.4). Catalysed by NADP-dependent aldehyde dehydrogenase: CP966_08010.
  5-Carboxy-2-pentenoyl-CoA => (3S)-3-Hydroxyadipyl-CoA. 5-Carboxy-2-pentenoyl-CoA + H2O <=> (3S)-3-Hydroxyadipyl-CoA (R06942, EC 4.2.1.17). Catalysed by enoyl-CoA hydratase: CP966_25400; 3-hydroxyacyl-CoA dehydrogenase / enoyl-CoA hydratase / 3-hydroxybutyryl-CoA epimerase: CP966_30920.
  (3S)-3-Hydroxyadipyl-CoA => 3-Oxoadipyl-CoA. (3S)-3-Hydroxyadipyl-CoA + NAD+ <=> 3-Oxoadipyl-CoA + NADH + H+ (R06941, EC 1.1.1.35). Catalysed by 3-hydroxyacyl-CoA dehydrogenase / enoyl-CoA hydratase / 3-hydroxybutyryl-CoA epimerase: CP966_30920.

Compounds on the reference map, across all species
Cyclohexanone; Cyclohexylamine; Cyclohexanol; 2-Hydroxycyclohexan-1-one; N-(6-Aminohexanoyl)-6-aminohexanoate; epsilon-Caprolactone; 3-Oxoadipyl-CoA; 6-Aminohexanoate; Cyclohexylsulfamate; 6-Hydroxyhexan-6-olide; trans-1,2-Cyclohexanediol; 1,8-Diazacyclotetradecane-2,9-dione; Adipate semialdehyde; 6-Hydroxyhexanoic acid; Adipate; Cyclohexane-1,2-dione; epsilon-Caprolactam; Cyclohexane; N-Cyclohexylformamide; Cyclohexyl isocyanide; cis-1,2-Cyclohexanediol; Adipyl-CoA; 5-Carboxy-2-pentenoyl-CoA; (3S)-3-Hydroxyadipyl-CoA; [N-(6-Aminohexanoyl)]n; 6-Aminohexanoate cyclic oligomer

Related pathways
  Benzoate degradation
